L-valine degradation III (oxidative Stickland reaction) in Roseitalea porphyridii
Subsystem of Roseitalea-porphyridii (paromita98/RECONSTRUCTION-OF-GENOME-SCALE-METABOLIC-MODEL), a genome-scale metabolic model of Roseitalea porphyridii. It holds 4 reactions and 1 gene.

1. L-Leucine:2-oxoglutarate aminotransferase, EC 2.6.1.42
   2-Oxoglutarate + L-Leucine ⇌ L-Glutamate + 4MOP  (cytosol)
   Genes: NZ_CP036532_1_2808975_2808109

2. L-Valine:2-oxoglutarate aminotransferase, EC 2.6.1.42
   2-Oxoglutarate + L-Valine ⇌ L-Glutamate + 3-Methyl-2-oxobutanoate  (cytosol)
   Genes: NZ_CP036532_1_2808975_2808109

3. L-Isoleucine:2-oxoglutarate aminotransferase, EC 2.6.1.42
   2-Oxoglutarate + L-Isoleucine ⇌ L-Glutamate + 3MOP  (cytosol)
   Genes: NZ_CP036532_1_2808975_2808109

4. 2-oxobutanoate:ferredoxin 2-oxidoreductase (CoA-propionylating), EC 1.2.7.1, 1.2.7.2
   CoA + 2-Oxobutyrate + 2 Oxidizedferredoxin → H+ + CO2 + Propionyl-CoA + 2 Reducedferredoxin  (cytosol)